AGORA2 Collinsella aerofaciens ERR2230078: Glutathione metabolism
Organism: Collinsella aerofaciens ERR2230078
4 reactions and 5 genes.

1. Alanyl Aminopeptidase (Cys-Gly), EC 3.4.11.1, 3.4.11.2, 3.4.11.23, 3.4.13.-, 3.4.13.18
   L-cysteinylglycine + H2O -> L-cysteine + Glycine  (cytosol)
   Genes: (ERR2230078.contigs.RAST.CDS.1773 or ERR2230078.contigs.RAST.CDS.1690) or (ERR2230078.contigs.RAST.CDS.1121 or ERR2230078.contigs.RAST.CDS.609) or ERR2230078.contigs.RAST.CDS.1567
   Rhea 28786; KEGG R00899; MetaNetX MNXR95828

2. Gamma-Glutamylcysteine Synthetase, EC 6.3.2.2
   ATP + L-cysteine + L-glutamate -> ADP + gamma-L-Glutamyl-L-cysteine + H+ + phosphate  (cytosol)
   Rhea 13288; KEGG R00894; MetaNetX MNXR100074

3. Glutathione Synthetase, EC 6.3.2.3
   ATP + gamma-L-Glutamyl-L-cysteine + Glycine -> ADP + Reduced glutathione + H+ + phosphate  (cytosol)
   Rhea 13560; KEGG R00497; MetaNetX MNXR100450

4. Gamma-glutamyltransferase, EC 2.3.2.2
   L-cysteinylglycine + L-glutamate -> Reduced glutathione + H2O  (cytosol)
   MetaNetX MNXR31648

Genes: ERR2230078.contigs.RAST.CDS.1773, ERR2230078.contigs.RAST.CDS.1690, ERR2230078.contigs.RAST.CDS.1121, ERR2230078.contigs.RAST.CDS.609, ERR2230078.contigs.RAST.CDS.1567